Protoheme biosynthesis in Fusarium nygamai

Class: Porphyrin-containing compound metabolism. Proteins placed by automatic annotation (unreviewed entries).

Sub-pathway: protoheme from protoporphyrin-IX
Step 1 of 1: protoporphyrin ferrochelatase (EC 4.98.1.1). Genes: FNYG_10742 (A0A2K0W0T1)
  heme b + 2 H(+) = protoporphyrin IX + Fe(2+) [RHEA:22584]
